Organism: Homo sapiens

Components:
- DRICH1 (Aspartate-rich protein 1, UniProt Q6PGQ1)
- ZNF852 (Zinc finger protein 852, UniProt Q6ZMS4)

hu.MAP: huMAP3_04924.1
Evidence: machine learning method evidence used in automatic assertion (ECO:0008004)

Complex: Predicted complex DRICH1-ZNF852
Complex Portal accession: CPX-23041